Cysteine and methionine metabolism - Bactrocera oleae (olive fruit fly)
KEGG pathway bod00270
Organism: Bactrocera oleae (olive fruit fly) (Eukaryotes > Animals > Insects > Diptera)
Genes are placed on KEGG's reference pathway by orthology. The organism may not use every step.
Class: Metabolism > Amino acid metabolism

## Methionine salvage pathway (module M00034, complete in this genome)
(1) L-Methionine => S-Adenosyl-L-methionine. Orthophosphate + Diphosphate + S-Adenosyl-L-methionine <=> ATP + L-Methionine + H2O (R00177, EC 2.5.1.6). Catalysed by S-adenosylmethionine synthetase: Sam-S (106627589).
(2) S-Adenosyl-L-methionine => S-Adenosylmethioninamine. S-Adenosyl-L-methionine + H+ <=> S-Adenosylmethioninamine + CO2 (R00178, EC 4.1.1.50). Catalysed by S-adenosylmethionine decarboxylase: SamDC (106627193).
(3) S-Adenosylmethioninamine => 5'-Methylthioadenosine. S-Adenosylmethioninamine + Putrescine <=> 5'-Methylthioadenosine + Spermidine (R01920, EC 2.5.1.16). Catalysed by spermidine synthase: SpdS (106622370).
(4) 5'-Methylthioadenosine => 5-Methylthio-D-ribose. Reaction R01401. No gene is listed for this step.
(5) 5-Methylthio-D-ribose => S-Methyl-5-thio-D-ribose 1-phosphate. Reaction R04143. No gene is listed for this step.
- Alternative to steps 4-5: 5'-Methylthioadenosine => S-Methyl-5-thio-D-ribose 1-phosphate. 5'-Methylthioadenosine + Orthophosphate <=> Adenine + S-Methyl-5-thio-D-ribose 1-phosphate (R01402, EC 2.4.2.28). Catalysed by 5'-methylthioadenosine phosphorylase: 106614765.
(6) S-Methyl-5-thio-D-ribose 1-phosphate <=> S-Methyl-5-thio-D-ribulose 1-phosphate (R04420, EC 5.3.1.23). Catalysed by methylthioribose-1-phosphate isomerase: 106623026.
(7) S-Methyl-5-thio-D-ribulose 1-phosphate => 2,3-Diketo-5-methylthiopentyl-1-phosphate. S-Methyl-5-thio-D-ribulose 1-phosphate <=> 2,3-Diketo-5-methylthiopentyl-1-phosphate + H2O (R07392, EC 4.2.1.109). Catalysed by methylthioribulose-1-phosphate dehydratase: 138855639.
(8) 2,3-Diketo-5-methylthiopentyl-1-phosphate => 2-Hydroxy-3-keto-5-methylthiopentenyl-1-phosphate. Reaction R07393. No gene is listed for this step.
(9) 2-Hydroxy-3-keto-5-methylthiopentenyl-1-phosphate => 1,2-Dihydroxy-5-(methylthio)pent-1-en-3-one. Reaction R07394. No gene is listed for this step.
- Alternative to steps 8-9: 2,3-Diketo-5-methylthiopentyl-1-phosphate => 1,2-Dihydroxy-5-(methylthio)pent-1-en-3-one. 2,3-Diketo-5-methylthiopentyl-1-phosphate + H2O <=> 1,2-Dihydroxy-5-(methylthio)pent-1-en-3-one + Orthophosphate (R07395, EC 3.1.3.77). Catalysed by enolase-phosphatase E1: Enoph (106618251).
(10) 1,2-Dihydroxy-5-(methylthio)pent-1-en-3-one => 4-Methylthio-2-oxobutanoic acid. 1,2-Dihydroxy-5-(methylthio)pent-1-en-3-one + Oxygen <=> 4-Methylthio-2-oxobutanoic acid + Formate (R07364, EC 1.13.11.54). Catalysed by 1,2-dihydroxy-3-keto-5-methylthiopentene dioxygenase: Adi1 (106621149).
(11) 4-Methylthio-2-oxobutanoic acid => L-Methionine. 4-Methylthio-2-oxobutanoic acid + L-Glutamate <=> L-Methionine + 2-Oxoglutarate (R07396, EC 2.6.1.5). Catalysed by tyrosine aminotransferase: Tat (118679740).

## Methionine degradation (module M00035, complete in this genome)
(1) L-Methionine => S-Adenosyl-L-methionine. Reaction R00177 (Sam-S), as in step 1 of module M00034.
(2) S-Adenosyl-L-methionine => S-Adenosyl-L-homocysteine. Reaction R04858. No gene is listed for this step.
(3) S-Adenosyl-L-homocysteine => L-Homocysteine. S-Adenosyl-L-homocysteine + H2O <=> Adenosine + L-Homocysteine (R00192, EC 3.13.2.1). Catalysed by adenosylhomocysteinase: Ahcy (106616299), AhcyL1 (106624759), AhcyL2 (106624992).
(4) L-Serine + L-Homocysteine => L-Cystathionine. L-Serine + L-Homocysteine <=> L-Cystathionine + H2O (R01290, EC 4.2.1.22). Catalysed by cystathionine beta-synthase: Cbs (106615708).

## Further reactions
- L-Cystathionine => L-Homocysteine. L-Cystathionine + H2O <=> L-Homocysteine + Ammonia + Pyruvate (R01286, EC 4.4.1.13). Catalysed by kynurenine---oxoglutarate transaminase / cysteine-S-conjugate beta-lyase / glutamine---phenylpyruvate transaminase: Kyat (106627790).
- L-Cystathionine <=> L-Cysteine. L-Cystathionine + H2O <=> L-Cysteine + Ammonia + 2-Oxobutanoate (R01001, EC 4.4.1.1). Catalysed by cystathionine gamma-lyase: Cth (106622334).
- S-Adenosyl-L-methionine => S-Adenosyl-L-homocysteine. S-Adenosyl-L-methionine + Glycine <=> S-Adenosyl-L-homocysteine + Sarcosine (R00367, EC 2.1.1.20). Catalysed by glycine N-methyltransferase: Gnmt (106622609).
- S-Adenosylmethioninamine => 5'-Methylthioadenosine. S-Adenosylmethioninamine + Spermidine <=> 5'-Methylthioadenosine + Spermine (R02869, EC 2.5.1.22). Catalysed by spermine synthase: Sms (106617611).
- 1,2-Dihydroxy-5-(methylthio)pent-1-en-3-one => 3-(Methylthio)propanoate. 1,2-Dihydroxy-5-(methylthio)pent-1-en-3-one + Oxygen <=> 3-(Methylthio)propanoate + Formate + CO (R07363, EC 1.13.11.53). Catalysed by 1,2-dihydroxy-3-keto-5-methylthiopentene dioxygenase: Adi1.
- L-Homocysteine => L-Methionine. S-Methyl-L-methionine + L-Homocysteine <=> 2 L-Methionine (R11063, EC 2.1.1.10). Catalysed by homocysteine S-methyltransferase: Bhmt (138855617).
- 2-Oxobutanoate <=> (S)-2-Aminobutanoate. (S)-2-Aminobutanoate + 2-Oxoglutarate <=> 2-Oxobutanoate + L-Glutamate (R10991, EC 2.6.1.42). Catalysed by branched-chain amino acid aminotransferase: Bcat (106627930).
- (S)-2-Aminobutanoate => gamma-L-Glutamyl-L-2-aminobutyrate. ATP + L-Glutamate + (S)-2-Aminobutanoate <=> ADP + Orthophosphate + gamma-L-Glutamyl-L-2-aminobutyrate (R10993, EC 6.3.2.2). Catalysed by glutamate---cysteine ligase catalytic subunit: Gclc (106627924); glutamate---cysteine ligase regulatory subunit: Gclm (106616021).
- gamma-L-Glutamyl-L-2-aminobutyrate => Ophthalmate. ATP + gamma-L-Glutamyl-L-2-aminobutyrate + Glycine <=> ADP + Orthophosphate + Ophthalmate (R10994, EC 6.3.2.3). Catalysed by glutathione synthase: 106618725.
- 2-Oxobutanoate <=> (S)-2-Aminobutanoate. L-Alanine + 2-Oxobutanoate <=> Pyruvate + (S)-2-Aminobutanoate (R10992, EC 2.6.1.44). Catalysed by alanine-glyoxylate transaminase / (R)-3-amino-2-methylpropionate-pyruvate transaminase: 106623603.
- L-Cysteine <=> Pyruvate. L-Cysteine + H2O <=> Hydrogen sulfide + Pyruvate + Ammonia (R00782, EC 4.4.1.1, 4.4.1.13). Catalysed by kynurenine---oxoglutarate transaminase / cysteine-S-conjugate beta-lyase / glutamine---phenylpyruvate transaminase: Kyat; cystathionine gamma-lyase: Cth.
- L-Cysteine => 3-Sulfino-L-alanine. L-Cysteine + Oxygen <=> 3-Sulfino-L-alanine (R00893, EC 1.13.11.20). Catalysed by cysteine dioxygenase: 106618886.
- 3-Sulfino-L-alanine => 3-Sulfinylpyruvate. 3-Sulfino-L-alanine + 2-Oxoglutarate <=> 3-Sulfinylpyruvate + L-Glutamate (R02619, EC 2.6.1.1). Catalysed by aspartate aminotransferase, cytoplasmic: Got1 (106620392); aspartate aminotransferase, mitochondrial: 106617101, 106617105.
- Mercaptopyruvate => 3-Mercaptolactate. 3-Mercaptolactate + NAD+ <=> Mercaptopyruvate + NADH + H+ (R03104, EC 1.1.1.27). Catalysed by L-lactate dehydrogenase: 106624305, 106624307.
- L-Cysteine <=> Mercaptopyruvate. L-Cysteine + 2-Oxoglutarate <=> Mercaptopyruvate + Glutamate (R00896, EC 2.6.1.1). Catalysed by aspartate aminotransferase, cytoplasmic: Got1; aspartate aminotransferase, mitochondrial: 106617101, 106617105.
- L-Cysteate <=> 3-Sulfopyruvate. L-Cysteate + 2-Oxoglutarate <=> 3-Sulfopyruvate + L-Glutamate (R02433, EC 2.6.1.1). Catalysed by aspartate aminotransferase, cytoplasmic: Got1; aspartate aminotransferase, mitochondrial: 106617101, 106617105.
- L-Cystine => Thiocysteine. L-Cystine + H2O <=> Pyruvate + Ammonia + Thiocysteine (R02408, EC 4.4.1.1, 4.4.1.13). Catalysed by kynurenine---oxoglutarate transaminase / cysteine-S-conjugate beta-lyase / glutamine---phenylpyruvate transaminase: Kyat; cystathionine gamma-lyase: Cth.
- O-Phospho-L-serine <=> 3-Phosphonooxypyruvate. O-Phospho-L-serine + 2-Oxoglutarate <=> 3-Phosphonooxypyruvate + L-Glutamate (R04173, EC 2.6.1.52). Catalysed by phosphoserine aminotransferase: 106623200.
- 3-Phosphonooxypyruvate <=> 3-Phospho-D-glycerate. 3-Phospho-D-glycerate + NAD+ <=> 3-Phosphonooxypyruvate + NADH + H+ (R01513, EC 1.1.1.95). Catalysed by D-3-phosphoglycerate dehydrogenase / 2-oxoglutarate reductase: 106625859.
- (2R)-3-Sulfolactate <=> 3-Sulfopyruvate. (2R)-3-Sulfolactate + NAD+ <=> 3-Sulfopyruvate + NADH + H+ (R07136, EC 1.1.1.37). Catalysed by malate dehydrogenase: Mdh1 (106617352), 138856128; malate dehydrogenase: Mdh2 (106616559), 106621804, 106623902.

## Modules complete in this genome
- Methionine degradation (M00035)
- Methionine salvage pathway (M00034)
- Cysteine biosynthesis, homocysteine + serine => cysteine (M00338)
